Pentose and glucuronate interconversion in Snuella sedimenti

Class: Carbohydrate metabolism. Proteins placed by automatic annotation (unreviewed entries).

Member: glucuronate isomerase (EC 5.3.1.12). Genes: uxaC (JF259_11085, A0A8J7J4X6), uxaC (JF259_04995, A0A8J7LRQ0)
  D-glucuronate = D-fructuronate [RHEA:13049]
  aldehydo-D-galacturonate = keto-D-tagaturonate [RHEA:27702]
Member: mannonate dehydratase (EC 4.2.1.8). Genes: JF259_11070 (A0A8J7IY23), uxuA (JF259_04990, A0A8J7J1R9), JF259_05140 (A0A8J7J1T2)
  D-mannonate = 2-dehydro-3-deoxy-D-gluconate + H2O [RHEA:20097]
